Cholesterol metabolism in Pteropus alecto

Class: Steroid metabolism. Proteins placed by automatic annotation (unreviewed entries).

Member: ferredoxin--NAD(P)(+) reductase (naphthalene dioxygenase ferredoxin-specific) (EC 1.18.1.7); ferredoxin--NADP(+) reductase (EC 1.18.1.2); adrenodoxin-NADP(+) reductase (EC 1.18.1.6). Genes: PAL_GLEAN10014756 (L5KL85)
  2 reduced [2Fe-2S]-[ferredoxin] + NADP(+) + H(+) = 2 oxidized [2Fe-2S]-[ferredoxin] + NADPH [RHEA:20125]
  2 reduced [adrenodoxin] + NADP(+) + H(+) = 2 oxidized [adrenodoxin] + NADPH [RHEA:42312]
Member: cholesterol monooxygenase (side-chain-cleaving) (EC 1.14.15.6). Genes: PAL_GLEAN10013539 (L5JWR9)
  6 reduced [adrenodoxin] + cholesterol + 3 O2 + 6 H(+) = 4-methylpentanal + pregnenolone + 6 oxidized [adrenodoxin] + 4 H2O [RHEA:35739]
  2 reduced [adrenodoxin] + cholesterol + O2 + 2 H(+) = (22R)-hydroxycholesterol + 2 oxidized [adrenodoxin] + H2O [RHEA:34335]
  (20R,22R)-20,22-dihydroxycholesterol + 2 reduced [adrenodoxin] + O2 + 2 H(+) = 4-methylpentanal + pregnenolone + 2 oxidized [adrenodoxin] + 2 H2O [RHEA:34343]
Member: glucosylceramidase (EC 3.2.1.45); galactosylceramidase (EC 3.2.1.46). Genes: PAL_GLEAN10005412 (L5JWW1)
  a beta-D-glucosyl-(1<->1')-N-acylsphing-4-enine + cholesterol = cholesteryl 3-beta-D-glucoside + an N-acylsphing-4-enine [RHEA:58264]
  a beta-D-glucosyl-(1<->1')-N-acylsphing-4-enine + H2O = an N-acylsphing-4-enine + D-glucose [RHEA:13269]
  cholesteryl 3-beta-D-glucoside + H2O = cholesterol + D-glucose [RHEA:11956]
  a beta-D-galactosyl-(1<->1')-N-acylsphing-4-enine + cholesterol = cholesteryl 3-beta-D-galactoside + an N-acylsphing-4-enine [RHEA:70235]
  a beta-D-galactosyl-(1<->1')-N-acylsphing-4-enine + H2O = D-galactose + an N-acylsphing-4-enine [RHEA:14297]
  beta-D-glucosyl-N-(9Z-octadecenoyl)-sphing-4E-enine + cholesterol = N-(9Z-octadecenoyl)-sphing-4-enine + cholesteryl 3-beta-D-glucoside [RHEA:58324]
  1-(beta-D-galactosyl)-N-dodecanoylsphing-4-enine + cholesterol = cholesteryl 3-beta-D-galactoside + N-dodecanoylsphing-4-enine [RHEA:70255]
  beta-D-glucosyl-N-dodecanoylsphing-4-enine + cholesterol = N-dodecanoylsphing-4-enine + cholesteryl 3-beta-D-glucoside [RHEA:70307]
  beta-D-glucosyl-N-octanoylsphing-4E-enine + cholesterol = N-octanoylsphing-4-enine + cholesteryl 3-beta-D-glucoside [RHEA:70303]
  beta-D-glucosyl-(1<->1')-N-(15Z-tetracosenoyl)-sphing-4-enine + cholesterol = N-(15Z-tetracosenoyl)-sphing-4-enine + cholesteryl 3-beta-D-glucoside [RHEA:70315]
  a beta-D-xylosyl-(1<->1')-N-acylsphing-4-enine + cholesterol = cholesteryl 3-beta-D-xyloside + an N-acylsphing-4-enine [RHEA:70239]
  beta-D-glucosyl-(1<->1)-N-octadecanoylsphing-4-enine + cholesterol = cholesteryl 3-beta-D-glucoside + N-octadecanoylsphing-4-enine [RHEA:70311]
  beta-D-xylosyl-(1<->1')-N-(9Z-octadecenoyl)-sphing-4-enine + cholesterol = cholesteryl 3-beta-D-xyloside + N-(9Z-octadecenoyl)-sphing-4-enine [RHEA:70251]
Other members. Genes: PAL_GLEAN10021572 (L5KBL8)
